L-homocysteine biosynthesis in Mycobacterium uberis

Class: Amino-acid biosynthesis. Proteins placed by automatic annotation (unreviewed entries).

Sub-pathway: L-homocysteine from S-adenosyl-L-homocysteine
Step 1 of 1: adenosylhomocysteinase (EC 3.13.2.1). Genes: ahcY (MUBE_06675, A0A3E1HHH2)
  S-adenosyl-L-homocysteine + H2O = L-homocysteine + adenosine [RHEA:21708]
